Lipoprotein biosynthesis (N-acyl transfer) in Variovorax guangxiensis

Class: Protein modification. Proteins placed by automatic annotation (unreviewed entries).

Member: apolipoprotein N-acyltransferase (EC 2.3.1.269). Genes: lnt (EAH82_21145, A0A502DCU0), lnt (GGD71_004645, A0A840FWQ5)
  N-terminal S-1,2-diacyl-sn-glyceryl-L-cysteinyl-[lipoprotein] + a glycerophospholipid = N-acyl-S-1,2-diacyl-sn-glyceryl-L-cysteinyl-[lipoprotein] + a 2-acyl-sn-glycero-3-phospholipid + H(+) [RHEA:48228]
